Organism: Spirodela polyrhiza
Source: MapMan bin assignment (MapMan store resource 545)

Genes assigned to this bin (1):
- spipo17g0023100

MapMan bin: Amino acid metabolism > glutamate group amino acid biosynthesis > glutamate-derived amino acids > ornithine > N-acetylglutamate kinase
Identifier: 4.1.1.1.2
Parent bin: Amino acid metabolism > glutamate group amino acid biosynthesis > glutamate-derived amino acids > ornithine
